echinocandin B biosynthesis in Penicillium carneum
Subsystem of Pcarneum (Penicillium-GEMs), a genome-scale metabolic model of Penicillium carneum. It holds 8 reactions and 3 genes.
The model file names no subsystems; reactions are grouped by the subsystem or pathway that their identifiers have in BiGG, VMH, KEGG or MetaCyc, so a group may be only a fragment of its pathway.

reaction | equation | compartment | EC | gene rule | PMID
RXN-16498: no name ENZRXN-23721 | ATP + H+ + linoleate => linoleyl-AMP + diphosphate | CCO-CYTOSOL | - | PcarLCP05634S0356-7g06424 or PcarLCP05634S0611-1g08626 | -
RXN-16499: no name ENZRXN-23722 | linoleyl-AMP + a holo-[acyl-carrier protein] => H+ + AMP + linoleyl-[acp] | CCO-CYTOSOL | - | PcarLCP05634S0356-7g06424 or PcarLCP05634S0611-1g08626 | -
RXN-16500: no name ENZRXN-23715 | linoleyl-[acp] + L-ornithine + ATP => ADP + lineolate-L-ornithyl-[acp] + phosphate + H+ | CCO-CYTOSOL | - | PcarLCP05634S0385-2g06738 | -
RXN-16501: exhinocandin synthetase | ATP + L-threonine + lineolate-L-ornithyl-[acp] => H+ + linoleoyl-L-ornithyl-L-threonyl-[acp] + ADP + phosphate | CCO-CYTOSOL | - | PcarLCP05634S0385-2g06738 | -
RXN-16502: no name ENZRXN-23717 | trans-4-hydroxy-L-proline + linoleoyl-L-ornithyl-L-threonyl-[acp] + ATP => ADP + phosphate + lineolate-L-ornithine-L-threonine-trans-hydroxy-L-prolyl-[acp] + H+ | CCO-CYTOSOL | - | PcarLCP05634S0385-2g06738 | -
RXN-16503: no name ENZRXN-23718 | ATP + 3-hydroxy-L-homotyrosine + lineolate-L-ornithine-L-threonine-trans-hydroxy-L-prolyl-[acp] => H+ + phosphate + ADP + lineolate-L-ornithine-L-threonine-trans-hydroxy-L-proline-3-hydroxy-L-homotyrosyl-[acp] | CCO-CYTOSOL | - | PcarLCP05634S0385-2g06738 | -
RXN-16504: no name ENZRXN-23719 | lineolate-L-ornithine-L-threonine-trans-hydroxy-L-proline-3-hydroxy-L-homotyrosyl-[acp] + ATP + L-threonine => H+ + lineolate-L-ornithine-L-threonine-trans-hydroxy-L-proline-3-hydroxy-L-homotyrosine-L-threonyl-[acp] + phosphate + ADP | CCO-CYTOSOL | - | PcarLCP05634S0385-2g06738 | -
RXN-16505: no name ENZRXN-23720 | 4-methyl-3-hydroxy-proline + ATP + lineolate-L-ornithine-L-threonine-trans-hydroxy-L-proline-3-hydroxy-L-homotyrosine-L-threonyl-[acp] => H+ + lineolate-L-ornithine-L-threonine-trans-hydroxy-L-proline-3-hydroxy-L-homotyrosine-L-threonine-4-methyl-3-hydroxy-prolyl-[acp] + ADP + phosphate | CCO-CYTOSOL | - | PcarLCP05634S0385-2g06738 | -